Organism: Sisymbrium irio
Source: PlantRegMap (part 3 of 3)
Method: promoter scan with the factor's binding motif, no further support

Genes with the motif in their promoter, continued:
676761892, 676761906, 676761908, 676761918, 676761938, 676761946, 676761952, 676761964, 676761984, 676761992, 676762000, 676762026, 676762076, 676762082, 676762096, 676762104, 676762126, 676762142, 676762184, 676762202, 676762230, 676762234, 676762282, 676762344, 676762356,
676762384, 676762390, 676762408, 676762420, 676762456, 676762466, 676762472, 676762556, 676762564, 676762584, 676762610, 676762618, 676762620, 676762624, 676762634, 676762636, 676762642, 676762644, 676762646, 676762648, 676762660, 676762666, 676762684, 676762688, 676762710,
676762718, 676762742, 676762748, 676762752, 676762756, 676762802, 676762836, 676762848, 676762856, 676762874, 676762892, 676762894, 676762896, 676762906, 676762908, 676762940, 676762944, 676762950, 676762966, 676763004, 676763006, 676763014, 676763044, 676763066, 676763070,
676763084, 676763090, 676763098, 676763104, 676763108, 676763112, 676763116, 676763140, 676763198, 676763208, 676763260, 676763272, 676763274, 676763276, 676763286, 676763304, 676763308, 676763318, 676763340, 676763348, 676763362, 676763366, 676763390, 676763394, 676763410,
676763426, 676763432, 676763446, 676763448, 676763478, 676763480, 676763490, 676763518, 676763536, 676763546, 676763594, 676763622, 676763630, 676763634, 676763636, 676763638, 676763652, 676763660, 676763666, 676763682, 676763694, 676763698, 676763700, 676763702, 676763722,
676763724, 676763726, 676763734, 676763748, 676763760, 676763768, 676763788, 676763804, 676763806, 676763818, 676763826, 676763828, 676763868, 676763906, 676763910, 676763924, 676763926, 676763936, 676763944, 676763948, 676763982, 676764016, 676764034, 676764046, 676764048,
676764050, 676764062, 676764094, 676764110, 676764118, 676764124, 676764130, 676764134, 676764138, 676764140, 676764142, 676764178, 676764180, 676764190, 676764246, 676764256, 676764278, 676764280, 676764288, 676764292, 676764338, 676764350, 676764354, 676764356, 676764358,
676764376, 676764390, 676764392, 676764400, 676764402, 676764422, 676764424, 676764428, 676764440, 676764450, 676764462, 676764464, 676764474, 676764482, 676764484, 676764492, 676764498, 676764542, 676764546, 676764548, 676764550, 676764562, 676764580, 676764588, 676764602,
676764610, 676764648, 676764664, 676764694, 676764744, 676764762, 676764768, 676764770, 676764778, 676764786, 676764808, 676764814, 676764828, 676764832, 676764854, 676764856, 676764878, 676764886, 676764934, 676764948, 676764954, 676764958, 676764962, 676764970, 676764984,
676765002, 676765008, 676765024, 676765046, 676765058, 676765066, 676765068, 676765070, 676765080, 676765104, 676765112, 676765118, 676765130, 676765136, 676765144, 676765164, 676765166, 676765172, 676765186, 676765198, 676765282, 676765284, 676765306, 676765348, 676765350,
676765358, 676765372, 676765376, 676765378, 676765384, 676765388, 676765398, 676765424, 676765428, 676765430, 676765440, 676765448, 676765458, 676765486, 676765490, 676765502, 676765506, 676765520, 676765526, 676765530, 676765550, 676765564, 676765592, 676765610, 676765614,
676765638, 676765652, 676765668, 676765698, 676765718, 676765720, 676765728, 676765738, 676765768, 676765774, 676765782, 676765784, 676765796, 676765806, 676765824, 676765830, 676765840, 676765850, 676765862, 676765866, 676765874, 676765882, 676765888, 676765892, 676765914,
676765930, 676765954, 676765966, 676765986, 676765992, 676766022, 676766026, 676766034, 676766040, 676766056, 676766060, 676766066, 676766068, 676766076, 676766080, 676766082, 676766084, 676766094, 676766104, 676766116, 676766128, 676766136, 676766140, 676766142, 676766148,
676766156, 676766158, 676766172, 676766184, 676766186, 676766194, 676766210, 676766216, 676766218, 676766220, 676766236, 676766256, 676766290, 676766296, 676766300, 676766302, 676766310, 676766318, 676766324, 676766326, 676766338, 676766346, 676766362, 676766370, 676766378,
676766382, 676766390, 676766402, 676766440, 676766442, 676766444, 676766450, 676766470, 676766478, 676766488, 676766516, 676766526, 676766534, 676766536, 676766578, 676766580, 676766602, 676766604, 676766614, 676766616, 676766618, 676766620, 676766632, 676766638, 676766652,
676766698, 676766718, 676766720, 676766726, 676766746, 676766786, 676766828, 676766834, 676766838, 676766844, 676766852, 676766900, 676766906, 676766910, 676766912, 676766914, 676766978, 676767042, 676767044, 676767056, 676767092, 676767108, 676767110, 676767130, 676767144,
676767170, 676767188, 676767202, 676767220, 676767230, 676767236, 676767242, 676767270, 676767308, 676767310, 676767324, 676767334, 676767338, 676767340, 676767342, 676767346, 676767380, 676767434, 676767454, 676767468, 676767482, 676767492, 676767534, 676767546, 676767560,
676767564, 676767568, 676767580, 676767598, 676767602, 676767638, 676767648, 676767658, 676767666, 676767684, 676767730, 676767750, 676767812, 676767834, 676767850, 676767856, 676767868, 676767880, 676767882, 676767896, 676767912, 676767938, 676767972, 676767992, 676768054,
676768074, 676768086, 676768124, 676768154, 676768158, 676768160, 676768162, 676768172, 676768174, 676768200, 676768206, 676768212, 676768216, 676768244, 676768250, 676768298, 676768350, 676768356, 676768368, 676768406, 676768418, 676768436, 676768438, 676768440, 676768446,
676768478, 676768484, 676768490, 676768508, 676768514, 676768522, 676768588, 676768608, 676768618, 676768620, 676768636, 676768642, 676768648, 676768696, 676768698, 676768708, 676768766, 676768810, 676768826, 676768858, 676768910, 676768932, 676769018, 676769054, 676769070,
676769094, 676769108, 676769130, 676769136, 676769156, 676769158, 676769210, 676769252, 676769310, 676769312, 676769320, 676769340, 676769342, 676769368, 676769380, 676769416, 676769420, 676769422, 676769446, 676769448, 676769452, 676769454, 676769478, 676769480, 676769498,
676769522, 676769526, 676769538, 676769540, 676769542, 676769564, 676769570, 676769624, 676769654, 676769664, 676769670, 676769680, 676769690, 676769720, 676769738, 676769740, 676769744, 676769764, 676769782, 676769784, 676769956, 676770002, 676770020, 676770048, 676770068,
676770082, 676770104, 676770106, 676770174, 676770196, 676770218, 676770232, 676770264, 676770282, 676770314, 676770316, 676770364, 676770380, 676770388, 676770398, 676770422, 676770438, 676770444, 676770448, 676770456, 676770478, 676770488, 676770590, 676770632, 676770646,
676770712, 676770728, 676770800, 676770810, 676770814, 676770826, 676770840, 676770846, 676770882, 676770898, 676770908, 676771018, 676771042, 676771052, 676771060, 676771070, 676771084, 676771090, 676771110, 676771148, 676771172, 676771186, 676771188, 676771198, 676771272,
676771296, 676771302, 676771320, 676771342, 676771360, 676771384, 676771412, 676771414, 676771420, 676771438, 676771444, 676771450, 676771452, 676771454, 676771460, 676771474, 676771482, 676771486, 676771488, 676771496, 676771504, 676771508, 676771514, 676771520, 676771546,
676771552, 676771562, 676771576, 676771614, 676771618, 676771622, 676771640, 676771682, 676771722, 676771730, 676771734, 676771740, 676771750, 676771752, 676771756, 676771764, 676771786, 676771792, 676771802, 676771828, 676771834, 676771838, 676771856, 676771886, 676771910,
676771926, 676771936, 676771940, 676771954, 676771970, 676771992, 676772014, 676772030, 676772074, 676772082, 676772148, 676772156, 676772162, 676772178, 676772190, 676772194, 676772220, 676772226, 676772260, 676772272, 676772280, 676772320, 676772328, 676772336, 676772344,
676772362, 676772368, 676772372, 676772382, 676772384, 676772476, 676772492, 676772506, 676772520, 676772530, 676772574, 676772622, 676772646, 676772672, 676772726, 676772740, 676772762, 676772794, 676772816, 676772818, 676772822, 676772842, 676772880, 676772902, 676772960,
676772974, 676772982, 676772994, 676772996, 676773016, 676773034, 676773040, 676773064, 676773080, 676773116, 676773122, 676773132, 676773146, 676773156, 676773162, 676773166, 676773170, 676773186, 676773190, 676773210, 676773216, 676773218, 676773230, 676773232, 676773250,
676773254, 676773266, 676773272, 676773284, 676773286, 676773290, 676773294, 676773310, 676773332, 676773358, 676773360, 676773364, 676773366, 676773368, 676773376, 676773380, 676773424, 676773452, 676773472, 676773482, 676773486, 676773492, 676773498, 676773506, 676773516,
676773598, 676773608, 676773626, 676773632, 676773666, 676773728, 676773734, 676773756, 676773786, 676773828, 676773876, 676773878, 676773888, 676773892, 676773902, 676773908, 676773928, 676773934, 676773944, 676773948, 676773956, 676773960, 676773980, 676774012, 676774014,
676774018, 676774020, 676774024, 676774030, 676774040, 676774042, 676774044, 676774050, 676774060, 676774062, 676774072, 676774084, 676774108, 676774112, 676774116, 676774136, 676774140, 676774150, 676774168, 676774220, 676774228, 676774240, 676774262, 676774278, 676774314,
676774324, 676774338, 676774352, 676774356, 676774388, 676774390, 676774398, 676774438, 676774462, 676774472, 676774482, 676774508, 676774518, 676774528, 676774530, 676774538, 676774540, 676774544, 676774546, 676774552, 676774558, 676774562, 676774564, 676774566, 676774576,
676774578, 676774596, 676774604, 676774606, 676774624, 676774656, 676774662, 676774710, 676774712, 676774724, 676774734, 676774742, 676774762, 676774788, 676774792, 676774794, 676774824, 676774828, 676774830, 676774844, 676774904, 676774906, 676774938, 676774948, 676774966,
676774980, 676775008, 676775028, 676775048, 676775062, 676775066, 676775068, 676775070, 676775110, 676775122, 676775124, 676775140, 676775142, 676775160, 676775164, 676775180, 676775188, 676775222, 676775276, 676775304, 676775314, 676775316, 676775324, 676775352, 676775354,
676775370, 676775374, 676775380, 676775386, 676775422, 676775426, 676775512, 676775516, 676775562, 676775564, 676775596, 676775598, 676775602, 676775612, 676775618, 676775620, 676775630, 676775658, 676775664, 676775668, 676775676, 676775690, 676775738, 676775788, 676775794,
676775832, 676775838, 676775840, 676775884, 676775890, 676775924, 676775930, 676775932, 676775938, 676775944, 676775946, 676775950, 676775956, 676775974, 676775982, 676775986, 676775996, 676776012, 676776018, 676776034, 676776036, 676776046, 676776068, 676776074, 676776096,
676776100, 676776122, 676776130, 676776136, 676776138, 676776164, 676776178, 676776180, 676776190, 676776276, 676776354, 676776360, 676776370, 676776380, 676776402, 676776406, 676776412, 676776442, 676776466, 676776502, 676776504, 676776548, 676776566, 676776582, 676776598,
676776600, 676776602, 676776606, 676776618, 676776634, 676776664, 676776674, 676776680, 676776682, 676776684, 676776688, 676776690, 676776696, 676776710, 676776718, 676776756, 676776766, 676776790, 676776832, 676776864, 676776872, 676776896, 676776920, 676776928, 676776958,
676776962, 676776976, 676776982, 676776990, 676777016, 676777022, 676777038, 676777046, 676777058, 676777082, 676777124, 676777186, 676777188, 676777202, 676777204, 676777206, 676777234, 676777310, 676777312, 676777314, 676777316, 676777338, 676777368, 676777374, 676777392,
676777404, 676777438, 676777472, 676777480, 676777500, 676777502, 676777504, 676777506, 676777512, 676777518, 676777524, 676777546, 676777558, 676777564, 676777580, 676777610, 676777656, 676777668, 676777670, 676777684, 676777686, 676777694, 676777700, 676777722, 676777772,
676777786, 676777788, 676777790, 676777800, 676777812, 676777814, 676777822, 676777834, 676777842, 676777852, 676777854, 676777876, 676777886, 676777906, 676777916, 676777926, 676777952, 676777956, 676777960, 676777970, 676777984, 676777994, 676778004, 676778008, 676778018,
676778024, 676778032, 676778090, 676778092, 676778094, 676778112, 676778128, 676778130, 676778238, 676778242, 676778298, 676778306, 676778392, 676778410, 676778422, 676778456, 676778462, 676778478, 676778480, 676778502, 676778524, 676778572, 676778586, 676778638, 676778694,
676778736, 676778764, 676778768, 676778772, 676778778, 676778810, 676778822, 676778862, 676778884, 676778890, 676778898, 676778900, 676778904, 676778916, 676778924, 676778930, 676778932, 676778934, 676778936, 676778950, 676779054, 676779068, 676779076, 676779100, 676779102,
676779104, 676779110, 676779112, 676779158, 676779188, 676779190, 676779206, 676779238, 676779244, 676779250, 676779286, 676779302, 676779304, 676779310, 676779318, 676779326, 676779348, 676779364, 676779374, 676779382, 676779410, 676779412, 676779474, 676779498, 676779514,
676779526, 676779532, 676779618, 676779628, 676779648, 676779652, 676779680, 676779692, 676779700, 676779704, 676779708, 676779732, 676779736, 676779740, 676779742, 676779744, 676779762, 676779776, 676779784, 676779838, 676779842, 676779852, 676779858, 676779868, 676779872,
676779886, 676779898, 676779906, 676779914, 676779940, 676779942, 676779968, 676780032, 676780060, 676780074, 676780076, 676780084, 676780120, 676780122, 676780128, 676780144, 676780150, 676780184, 676780192, 676780212, 676780218, 676780226, 676780242, 676780254, 676780266,
676780306, 676780360, 676780368, 676780382, 676780384, 676780394, 676780442, 676780472, 676780480, 676780482, 676780558, 676780610, 676780624, 676780638, 676780700, 676780704, 676780712, 676780726, 676780730, 676780746, 676780754, 676780756, 676780760, 676780782, 676780790,
676780808, 676780818, 676780826, 676780832, 676780840, 676780846, 676780850, 676780852, 676780860, 676780866, 676780878, 676780882, 676780886, 676780888, 676780892, 676780896, 676780900, 676780928, 676780950, 676780960, 676780962, 676780964, 676780982, 676780990, 676780994,
676781016, 676781022, 676781030, 676781032, 676781040, 676781048, 676781096, 676781122, 676781134, 676781142, 676781150, 676781156, 676781166, 676781168, 676781180, 676781208, 676781226, 676781298, 676781304, 676781318, 676781332, 676781348, 676781350, 676781354, 676781358,
676781368, 676781372, 676781390, 676781394, 676781402, 676781446, 676781476, 676781500, 676781522, 676781524, 676781558, 676781564, 676781568, 676781572, 676781584, 676781590, 676781644, 676781648, 676781708, 676781718, 676781724, 676781766, 676781772, 676781782, 676781788,
676781796, 676781822, 676781832, 676781834, 676781866, 676781874, 676781890, 676781912, 676781930, 676781932, 676781934, 676781936, 676781944, 676781946, 676781956, 676781968, 676781992, 676781996, 676782000, 676782002, 676782016, 676782026, 676782034, 676782040, 676782042,
676782070, 676782078, 676782086, 676782096, 676782132, 676782144, 676782146, 676782168, 676782172, 676782186, 676782196, 676782214, 676782224, 676782234, 676782248, 676782250, 676782254, 676782296, 676782336, 676782364, 676782368, 676782378, 676782430, 676782446, 676782454,
676782480, 676782486, 676782492, 676782494, 676782518, 676782522, 676782580, 676782582, 676782586, 676782592, 676782596, 676782604, 676782624, 676782636, 676782642, 676782646, 676782650, 676782652, 676782660, 676782662, 676782666, 676782668, 676782696, 676782728, 676782770,
676782778, 676782790, 676782858, 676782902, 676782912, 676782918, 676782936, 676782944, 676782946, 676782972, 676783064, 676783068, 676783118, 676783160, 676783162, 676783176, 676783204, 676783248, 676783250, 676783260, 676783282, 676783302, 676783316, 676783318, 676783320,
676783324, 676783332, 676783336, 676783342, 676783346, 676783360, 676783388, 676783390, 676783406, 676783420, 676783436, 676783440, 676783442, 676783470, 676783474, 676783498, 676783516, 676783518, 676783552, 676783594, 676783608, 676783612, 676783614, 676783616, 676783618,
676783624, 676783630, 676783632, 676783640, 676783650, 676783690, 676783706, 676783716, 676783736, 676783862, 676783890, 676783914, 676783940, 676783946, 676783966, 676783974, 676784006, 676784032, 676784054, 676784094, 676784100, 676784118, 676784120, 676784134, 676784136,
676784142, 676784170, 676784182, 676784268, 676784272, 676784292, 676784294, 676784298, 676784306, 676784320, 676784334, 676784336, 676784374, 676784378, 676784398, 676784410, 676784416, 676784446, 676784454, 676784458, 676784466, 676784494, 676784510, 676784524, 676784528,
676784532, 676784538, 676784542, 676784548, 676784554, 676784558, 676784570, 676784576, 676784588, 676784590, 676784608, 676784612, 676784614, 676784624, 676784634, 676784652, 676784654, 676784662, 676784672, 676784674, 676784676, 676784682, 676784684, 676784696, 676784700,
676784702, 676784718, 676784722, 676784728, 676784768, 676784782, 676784796, 676784814, 676784828, 676784844, 676784850, 676784910, 676784916, 676784938, 676784966, 676785000, 676785018, 676785020, 676785068, 676785088, 676785096, 676785098, 676785146, 676785180, 676785188,
676785194, 676785204, 676785206, 676785228, 676785248, 676785252, 676785270, 676785278, 676785296, 676785302, 676785304, 676785314, 676785352, 676785384, 676785390, 676785396, 676785408, 676785416, 676785426, 676785438, 676785440, 676785456, 676785476, 676785496, 676785506,
676785522, 676785540, 676785544, 676785562, 676785566, 676785570, 676785574, 676785606, 676785608, 676785618, 676785630, 676785662, 676785678, 676785684, 676785718, 676785724, 676785730, 676785732, 676785736, 676785740, 676785748, 676785754, 676785756, 676785770, 676785786,
676785800, 676785828, 676785862, 676785900, 676785932, 676786012, 676786018, 676786020, 676786030, 676786064, 676786068, 676786076, 676786086, 676786100, 676786106, 676786108, 676786116, 676786158, 676786160, 676786176, 676786178, 676786204, 676786206, 676786216, 676786238,
676786252, 676786306, 676786318, 676786332, 676786354, 676786356, 676786366, 676786368, 676786370, 676786380, 676786426, 676786434, 676786446, 676786468, 676786528, 676786536, 676786540, 676786554, 676786578, 676786580, 676786588, 676786590, 676786610, 676786616, 676786620,
676786626, 676786654, 676786668, 676786680, 676786684, 676786686, 676786712, 676786738, 676786740, 676786770, 676786772, 676786792, 676786800, 676786828, 676786834, 676786840, 676786872, 676786874, 676786876, 676786930, 676786968, 676786974, 676786990, 676787004, 676787008,
676787038, 676787044, 676787052, 676787072, 676787090, 676787096, 676787136, 676787192, 676787198, 676787232, 676787238, 676787260, 676787268, 676787280, 676787282, 676787294, 676787334, 676787338, 676787342, 676787366, 676787376, 676787400, 676787442, 676787478, 676787496,
676787558, 676787568, 676787578, 676787588, 676787594, 676787616, 676787622, 676787624, 676787632, 676787658, 676787670, 676787676, 676787700, 676787722, 676787784, 676787794, 676787796, 676787798, 676787808, 676787822, 676787830, 676787850, 676787864, 676787906, 676787908,
676787914, 676787916, 676787936, 676787938, 676787950, 676787952, 676787954, 676787978, 676787980, 676787984, 676787992, 676787994, 676788028, 676788042, 676788048, 676788052, 676788062, 676788064, 676788092, 676788106, 676788122, 676788124, 676788126, 676788132, 676788162,
676788168, 676788172, 676788174, 676788184, 676788194, 676788206, 676788210, 676788212, 676788234, 676788240, 676788254, 676788256, 676788258, 676788296, 676788310, 676788322, 676788324, 676788328, 676788336, 676788346, 676788376, 676788394, 676788398, 676788432, 676788438,
676788440, 676788538, 676788542, 676788546, 676788550, 676788560, 676788572, 676788584, 676788590, 676788622, 676788644, 676788660, 676788662, 676788702, 676788706, 676788710, 676788712, 676788714, 676788720, 676788758, 676788760, 676788762, 676788774, 676788780, 676788800,
676788826, 676788840, 676788884, 676788892, 676788896, 676788906, 676788948, 676788958, 676788962, 676788968, 676788976, 676788978, 676788992, 676789016, 676789062, 676789066, 676789068, 676789072, 676789074, 676789084, 676789098, 676789100, 676789104, 676789106, 676789116,
676789120, 676789128, 676789140, 676789150, 676789152, 676789154, 676789158, 676789160, 676789162, 676789170, 676789178, 676789206, 676789210, 676789224, 676789276, 676789282, 676789302, 676789312, 676789316, 676789318, 676789352, 676789404, 676789426, 676789430, 676789438,
676789442, 676789444, 676789458, 676789462, 676789470, 676789472, 676789486, 676789494, 676789504, 676789508, 676789512, 676789522, 676789556, 676789562, 676789566, 676789590, 676789602, 676789604, 676789618, 676789628, 676789632, 676789668, 676789678, 676789694, 676789740,
676789742, 676789748, 676789758, 676789780, 676789836, 676789854, 676789864, 676789874, 676789888, 676789900, 676789904, 676789908, 676789912, 676789942, 676789950, 676789952, 676789970, 676789982, 676789986, 676790002, 676790004, 676790006, 676790028, 676790034, 676790054,
676790074, 676790076, 676790098, 676790110, 676790114, 676790130, 676790132, 676790134, 676790142, 676790144, 676790162, 676790180, 676790190, 676790210, 676790212, 676790214, 676790216, 676790224, 676790230, 676790242, 676790274, 676790284, 676790312, 676790314, 676790346,
676790348, 676790372, 676790380, 676790384, 676790440, 676790470, 676790472, 676790480, 676790492, 676790516, 676790556, 676790594, 676790596, 676790602, 676790608, 676790614, 676790616, 676790654, 676790662, 676790674, 676790676, 676790690, 676790694, 676790706, 676790718,
676790720, 676790728, 676790762, 676790766, 676790778, 676790806, 676790810, 676790818, 676790820, 676790822, 676790842, 676790858, 676790912, 676790928, 676790942, 676790994, 676791006, 676791030, 676791034, 676791036, 676791060, 676791070, 676791088, 676791092, 676791094,
676791100, 676791122, 676791124, 676791146, 676791154, 676791172, 676791232, 676791234, 676791254, 676791264, 676791276, 676791306, 676791320, 676791324, 676791326, 676791330, 676791352, 676791358, 676791376, 676791378, 676791382, 676791406, 676791436, 676791450, 676791498,
676791506, 676791526, 676791580, 676791600, 676791618, 676791624, 676791628, 676791634, 676791654, 676791674, 676791692, 676791694, 676791706, 676791734, 676791744, 676791776, 676791806, 676791844, 676791856, 676791864, 676791922, 676791930, 676791942, 676791946, 676791952,
676791954, 676791956, 676791958, 676791996, 676792002, 676792010, 676792012, 676792034, 676792038, 676792048, 676792066, 676792072, 676792092, 676792098, 676792114, 676792138, 676792148, 676792178, 676792190, 676792192, 676792220, 676792228, 676792232, 676792238, 676792240,
676792266, 676792314, 676792320, 676792322, 676792332, 676792350, 676792366, 676792388, 676792390, 676792422, 676792424, 676792452, 676792460, 676792492, 676792500, 676792502, 676792506, 676792516, 676792556, 676792568, 676792570, 676792592, 676792594, 676792604, 676792614,
676792630, 676792644, 676792656, 676792666, 676792674, 676792678, 676792682, 676792706, 676792720, 676792734, 676792758, 676792798, 676792816, 676792838, 676792860, 676792884, 676792906, 676792940, 676792950, 676792966, 676792968, 676792978, 676793000, 676793036, 676793044,
676793056, 676793058, 676793064, 676793074, 676793136, 676793160, 676793176, 676793178, 676793202, 676793204, 676793228, 676793250, 676793282, 676793324, 676793336, 676793384, 676793392, 676793396, 676793400, 676793418, 676793422, 676793424, 676793438, 676793440, 676793442,
676793446, 676793466, 676793480, 676793484, 676793486, 676793488, 676793498, 676793542, 676793564, 676793584, 676793596, 676793654, 676793668, 676793672, 676793690, 676793724, 676793726, 676793728, 676793740, 676793758, 676793770, 676793782, 676793854, 676793858, 676793878,
676793886, 676793890, 676793898, 676793902, 676793906, 676793958, 676793980, 676794010, 676794036, 676794060, 676794062, 676794072, 676794074, 676794082, 676794084, 676794104, 676794106, 676794124, 676794128, 676794146, 676794168, 676794198, 676794210, 676794214, 676794226,
676794228, 676794278, 676794302, 676794360, 676794404, 676794452, 676794466, 676794472, 676794474, 676794492, 676794514, 676794528, 676794530, 676794558, 676794586, 676794650, 676794660, 676794662, 676794674, 676794686, 676794700, 676794742, 676794764, 676794766, 676794770,
676794806, 676794816, 676794826, 676794848, 676794918, 676794922, 676794924, 676794952, 676794960, 676794964, 676794982, 676795000, 676795024, 676795030, 676795046

Regulon: 676714638 targets
